Ubiquinone and other terpenoid-quinone biosynthesis - Kozakia baliensis
KEGG pathway kba00130
Organism: Kozakia baliensis (Prokaryotes > Bacteria > Alphaproteobacteria > Kozakia)
Projected from a reference pathway through KEGG orthologs, so not all of it need apply to this organism.
Only part of this genome's gene assignments is listed here.
Class: Metabolism > Metabolism of cofactors and vitamins

[Ubiquinone biosynthesis, prokaryotes, chorismate (+ polyprenyl-PP) => ubiquinol (module M00117, partly present)]
(1) Chorismate <=> 4-Hydroxybenzoate. Reaction R01302.
(2) 4-Hydroxybenzoate + all-trans-Polyprenyl diphosphate => 4-Hydroxy-3-polyprenylbenzoate. all-trans-Polyprenyl diphosphate + 4-Hydroxybenzoate <=> 4-Hydroxy-3-polyprenylbenzoate + Diphosphate (R05000, EC 2.5.1.39). Catalysed by 4-hydroxybenzoate polyprenyltransferase: A0U89_04340.
(3) 4-Hydroxy-3-polyprenylbenzoate => 2-Polyprenylphenol. Reaction R04985.
(4) 2-Polyprenylphenol => 2-Polyprenyl-6-hydroxyphenol. Reaction R08768.
(5) 2-Polyprenyl-6-hydroxyphenol => 2-Polyprenyl-6-methoxyphenol. 2-Polyprenyl-6-hydroxyphenol + S-Adenosyl-L-methionine <=> 2-Polyprenyl-6-methoxyphenol + S-Adenosyl-L-homocysteine (R08769, EC 2.1.1.222). Catalysed by 2-polyprenyl-6-hydroxyphenyl methylase / 3-demethylubiquinone-9 3-methyltransferase: A0U89_07640.
(6) 2-Polyprenyl-6-methoxyphenol => 2-Methoxy-6-all-trans-polyprenyl-1,4-benzoquinol. 2-Polyprenyl-6-methoxyphenol + Oxygen <=> 2-Methoxy-6-all-trans-polyprenyl-1,4-benzoquinol + H2O (R12658, EC 1.14.13.-). Catalysed by 2-octaprenyl-6-methoxyphenol hydroxylase: A0U89_13465.
(7) 2-Methoxy-6-all-trans-polyprenyl-1,4-benzoquinol => 5-Methoxy-2-methyl-3-(all-trans-polyprenyl)benzene-1,4-diol. S-Adenosyl-L-methionine + 2-Methoxy-6-all-trans-polyprenyl-1,4-benzoquinol <=> S-Adenosyl-L-homocysteine + 5-Methoxy-2-methyl-3-(all-trans-polyprenyl)benzene-1,4-diol (R09737, EC 2.1.1.201). Catalysed by demethylmenaquinone methyltransferase / 2-methoxy-6-polyprenyl-1,4-benzoquinol methylase: A0U89_02220, ubiE (A0U89_07405).
(8) 5-Methoxy-2-methyl-3-(all-trans-polyprenyl)benzene-1,4-diol => 3-Demethylubiquinol. Reaction R12067.
(9) 3-Demethylubiquinol => Ubiquinol. S-Adenosyl-L-methionine + 3-Demethylubiquinol <=> S-Adenosyl-L-homocysteine + Ubiquinol (R12657, EC 2.1.1.64). Catalysed by 2-polyprenyl-6-hydroxyphenyl methylase / 3-demethylubiquinone-9 3-methyltransferase: A0U89_07640.

[Further reactions]
- Demethylmenaquinol => Menaquinol. Demethylmenaquinol + S-Adenosyl-L-methionine <=> Menaquinol + S-Adenosyl-L-homocysteine (R09736, EC 2.1.1.163). Catalysed by demethylmenaquinone methyltransferase / 2-methoxy-6-polyprenyl-1,4-benzoquinol methylase: A0U89_02220, ubiE.
- Phylloquinone => Phylloquinol. Phylloquinone + NADH + H+ <=> Phylloquinol + NAD+ (R03816, EC 1.6.5.2). Catalysed by NAD(P)H dehydrogenase (quinone): A0U89_01505.
- Menaquinone => Menaquinol. Menaquinone + H+ + NADH <=> Menaquinol + NAD+ (R02964, EC 1.6.5.2). Catalysed by NAD(P)H dehydrogenase (quinone): A0U89_01505.
- 2-Polyprenyl-6-methoxyphenol + Oxygen <=> 2-Polyprenyl-6-methoxy-1,4-benzoquinone + H2O (R08773, EC 1.14.13.-). Catalysed by 2-octaprenyl-6-methoxyphenol hydroxylase: A0U89_13465.
- 2-Polyprenyl-6-methoxy-1,4-benzoquinone + S-Adenosyl-L-methionine <=> 2-Polyprenyl-3-methyl-6-methoxy-1,4-benzoquinone + S-Adenosyl-L-homocysteine (R08774). Catalysed by demethylmenaquinone methyltransferase / 2-methoxy-6-polyprenyl-1,4-benzoquinol methylase: A0U89_02220, ubiE.
